L-serine biosynthesis in Galleria mellonella

Class: Amino-acid biosynthesis. Proteins placed by automatic annotation (unreviewed entries).

Sub-pathway: L-serine from 3-phospho-D-glycerate
Step 2 of 3: phosphoserine transaminase (EC 2.6.1.52). Genes: PSAT1 (A0A3G1T1N2)
  O-phospho-L-serine + 2-oxoglutarate = 3-phosphooxypyruvate + L-glutamate [RHEA:14329]
  4-(phosphooxy)-L-threonine + 2-oxoglutarate = (R)-3-hydroxy-2-oxo-4-phosphooxybutanoate + L-glutamate [RHEA:16573]

Not placed at a step:
Other members. Genes: PSP (A0A3G1T178), LOC113515420 (A0A6J1WSP6)
